Organism: Desulfoluna spongiiphila. Proteins placed by automatic annotation (unreviewed entries).

Member: purine-nucleoside phosphorylase (EC 2.4.2.1). Genes: SAMN05216233_12940 (A0A1G5JEJ1)
  a purine D-ribonucleoside + phosphate = a purine nucleobase + alpha-D-ribose 1-phosphate [RHEA:19805]
Other members. Genes: SAMN05216233_102142 (A0A1G5BQB0)

Pathway: purine nucleoside salvage (purine metabolism) in Desulfoluna spongiiphila.
